Nutrient uptake > nitrogen assimilation > nitrate assimilation > nitrite reductase
Sorghum bicolor, MapMan bin assignment (PLAZA 5.0)

Identifier: 25.1.3.2
Parent bin: Nutrient uptake > nitrogen assimilation > nitrate assimilation

Genes assigned to this bin (1):
- LOC8075200 (ferredoxin--nitrite reductase, chloroplastic)
